Taurine and hypotaurine metabolism - Methyloraptor flagellatus
KEGG pathway mflg00430
Organism: Methyloraptor flagellatus (Prokaryotes > Bacteria > Alphaproteobacteria > Methyloraptor)
Genes are placed on KEGG's reference pathway by orthology. The organism may not use every step.
Only part of this genome's gene assignments is listed here.
Class: Metabolism > Metabolism of other amino acids

## Reactions
L-Glutamate => 2-Oxoglutarate. L-Glutamate + NAD+ + H2O <=> 2-Oxoglutarate + Ammonia + NADH + H+ (R00243, EC 1.4.1.2). Catalysed by glutamate dehydrogenase: ABS361_19670.
Taurine => 5-L-Glutamyl-taurine. (5-L-Glutamyl)-peptide + Taurine <=> Peptide + 5-L-Glutamyl-taurine (R01687, EC 2.3.2.2). Catalysed by gamma-glutamyltranspeptidase / glutathione hydrolase: ggt (ABS361_18195), ggt (ABS361_19335).
